TP53INP2: predicted functional interactions
Reactome functional interaction network. Organism: Homo sapiens.

TP53INP2 has a predicted functional interaction (classifier score) with MAP1LC3A (0.94).